A KEGG organism pathway
Organism: Typha angustifolia (narrow-leaf cattail) (Eukaryotes > Plants > Monocots > Cattail family)
The steps and any description are KEGG's general ones. This genome's genes are matched to them by orthology.
Only part of this genome's gene assignments is listed here.

## Reaction sequence 1 (genes listed for only part of it)
1) 1-Phosphatidyl-D-myo-inositol => (GlcNAc)1 (Ino-P)1. UDP-N-acetyl-D-glucosamine + 1-Phosphatidyl-D-myo-inositol <=> UDP + G00143 (R05916, EC 2.4.1.198). Catalysed by phosphatidylinositol N-acetylglucosaminyltransferase subunit A: 140774896; phosphatidylinositol N-acetylglucosaminyltransferase subunit H: 140778460; phosphatidylinositol N-acetylglucosaminyltransferase subunit C: 140763881; phosphatidylinositol N-acetylglucosaminyltransferase subunit Q: 140773917; phosphatidylinositol N-acetylglucosaminyltransferase subunit P: 140767270; dolichol phosphate-mannose biosynthesis regulatory protein: 140760786.
2) (GlcNAc)1 (Ino-P)1 => (GlcN)1 (Ino-P)1. G00143 + H2O <=> G00144 + Acetate (R05917, EC 3.5.1.89). Catalysed by N-acetylglucosaminylphosphatidylinositol deacetylase: 140777600.
3) (GlcN)1 (Ino-P)1 => (GlcN)1 (Ino(acyl)-P)1. Reaction R05918.
4) (GlcN)1 (Ino(acyl)-P)1 => (GlcN)1 (Ino(acyl)-P)1 (Man)1. Dolichyl phosphate D-mannose + G00145 <=> Dolichyl phosphate + G00146 (R05919, EC 2.4.1.-). Catalysed by GPI mannosyltransferase 1 subunit M: 140761055; GPI mannosyltransferase 1 subunit X: 140758993.
5) (GlcN)1 (Ino(acyl)-P)1 (Man)1 <=> (GlcN)1 (Ino(acyl)-P)1 (Man)2. G00146 + Dolichyl phosphate D-mannose <=> G13128 + Dolichyl phosphate (R12350, EC 2.4.1.-). Catalysed by GPI mannosyltransferase 2: 140773954.
6) (GlcN)1 (Ino(acyl)-P)1 (Man)2 <=> (GlcN)1 (Ino(acyl)-P)1 (Man)2 (EtN)1 (P)1. G13128 + Phosphatidylethanolamine <=> G00148 + 1,2-Diacyl-sn-glycerol (R12351, EC 2.7.-.-). Catalysed by GPI ethanolamine phosphate transferase 1: 140774086.
7) (GlcN)1 (Ino(acyl)-P)1 (Man)2 (EtN)1 (P)1 => (GlcN)1 (Ino(acyl)-P)1 (Man)3 (EtN)1 (P)1. Dolichyl phosphate D-mannose + G00148 <=> Dolichyl phosphate + G00149 (R05922, EC 2.4.1.-). Catalysed by GPI mannosyltransferase 3: 140771253.
8) (GlcN)1 (Ino(acyl)-P)1 (Man)3 (EtN)1 (P)1 => (GlcN)1 (Ino(acyl)-P)1 (Man)3 (EtN)2 (P)2. Phosphatidylethanolamine + G00149 <=> 1,2-Diacyl-sn-glycerol + G13044 (R08107, EC 2.7.-.-). Catalysed by GPI ethanolamine phosphate transferase 2/3 subunit F: 140767578.
9) (GlcN)1 (Ino(acyl)-P)1 (Man)3 (EtN)2 (P)2 => (GlcN)1 (Ino(acyl)-P)1 (Man)3 (EtN)3 (P)3. Phosphatidylethanolamine + G13044 <=> 1,2-Diacyl-sn-glycerol + G13152 (R12702, EC 2.7.-.-). Catalysed by GPI ethanolamine phosphate transferase 2/3 subunit F: 140767578; ethanolamine phosphate transferase 2 subunit G: 140777243.

## Further reactions
- C22970 => C22971. C22970 + H2O <=> C22971 + Hexadecanoic acid (R13398, EC 3.-.-.-). Catalysed by GPI inositol-deacylase: 140766731.
- (GlcN)1 (Ino(acyl)-P)1 (Man)4 (EtN)1 (P)1 + Phosphatidylethanolamine => (GlcN)1 (Ino(acyl)-P)1 (Man)4 (EtN)2 (P)2. Phosphatidylethanolamine + G00140 <=> 1,2-Diacyl-sn-glycerol + G00141 (R05923, EC 2.7.-.-). Catalysed by GPI ethanolamine phosphate transferase 2/3 subunit F: 140767578.
- (GlcN)1 (Ino(acyl)-P)1 (Man)4 (EtN)2 (P)2 + Phosphatidylethanolamine => (GlcN)1 (Ino(acyl)-P)1 (Man)4 (EtN)3 (P)3. Phosphatidylethanolamine + G00141 <=> 1,2-Diacyl-sn-glycerol + G00151 (R05924, EC 2.7.-.-). Catalysed by GPI ethanolamine phosphate transferase 2/3 subunit F: 140767578; ethanolamine phosphate transferase 2 subunit G: 140777243.
- C22972 => Hexadecanoic acid + C22966. C22972 + H2O <=> C22966 + Hexadecanoic acid (R12687, EC 3.-.-.-). Catalysed by GPI inositol-deacylase: 140766731.
- Cerotoyl-CoA + C22967 => C22968. C22967 + Cerotoyl-CoA <=> C22968 + CoA (R13397). Catalysed by membrane-bound O-acyltransferase GUP1_2: 140759410.

## Other genes on the map
- 140765863: GPI-anchor transamidase subunit GAA1 [K05289]
- 140768472: GPI-anchor transamidase subunit K [K05290]
- 140768229: GPI-anchor transamidase subunit S [K05291]
- 140758373: GPI-anchor transamidase subunit T [K05292]
- 140763455: GPI-anchor transamidase subunit U [K05293]

Name of this pathway: Glycosylphosphatidylinositol (GPI)-anchor biosynthesis - Typha angustifolia (narrow-leaf cattail)
KEGG pathway tang00563
Class: Metabolism > Glycan biosynthesis and metabolism
